Organism: Vaccinium macrocarpon
Source: MapMan bin assignment (PLAZA 5.0)

Genes assigned to this bin (1):
- vmacro06222

MapMan bin: Protein modification > targeting peptide maturation > endomembrane system > site-1 protease (S1P)
Identifier: 18.11.1.2
Parent bin: Protein modification > targeting peptide maturation > endomembrane system
